Amino acid metabolism > degradation > branched-chain amino acid > leucine > methylcrotonoyl-CoA carboxylase heterodimer
Marchantia polymorpha, MapMan bin assignment (PLAZA 5.0)

Identifier: 4.2.7.5.1
Parent bin: Amino acid metabolism > degradation > branched-chain amino acid > leucine
Child terms with annotated genes: Amino acid metabolism > degradation > branched-chain amino acid > leucine > methylcrotonoyl-CoA carboxylase heterodimer > subunit alpha (1); Amino acid metabolism > degradation > branched-chain amino acid > leucine > methylcrotonoyl-CoA carboxylase heterodimer > subunit beta (1)

Amino acid metabolism > degradation > branched-chain amino acid > leucine > methylcrotonoyl-CoA carboxylase heterodimer > subunit alpha (1):
- Mapoly0187s0016

Amino acid metabolism > degradation > branched-chain amino acid > leucine > methylcrotonoyl-CoA carboxylase heterodimer > subunit beta (1):
Mapoly0009s0150
